Target: Atox1
Organism: Rattus norvegicus (translated from human by orthology)
Evidence: text mining, prediction, high-throughput screens or automatic expansion of pathway diagrams; not curated as such by hand
Identifier: A0A8I6ASE1

Text-mined or predicted regulation:
E2f4 regulates transcription of Atox1 [ARACNe-GTEx, HTRIdb, PAZAR, DoRothEA confidence D; PMID 17531812]
Transcription factors without a cited paper, each regulates transcription of Atox1: A0A8I5ZMQ8, A6KC47, Esr1, Foxa1, Gata2, Hnf4a, Mitf [PAZAR, DoRothEA confidence D]; A0A8I6AMA1, Irf2, Mxi1, Myc, Nrf1 [ReMap, DoRothEA confidence D]